Organism: Pan troglodytes

Ligands in cell-cell communication lists:
1. ANXA2: listed by ConnectomeDB2025; inferred from the human pair; PMID 26885373
2. BGN: listed by ConnectomeDB2025; inferred from the human pair; PMID 16025156
3. CCN1 (CCN family member 1): listed by ConnectomeDB2025; inferred from the human pair; PMID 32144270
4. DCN (Decorin): listed by ConnectomeDB2025; inferred from the human pair; PMID 22087031
5. HMGB1: listed by ConnectomeDB2025; inferred from the human pair; PMID 19143470
6. HSP90B1: listed by ConnectomeDB2025; inferred from the human pair; PMID 11912201
7. HSPA1B: listed by ConnectomeDB2025; inferred from the human pair; PMID 22528050
8. PRG4: listed by ConnectomeDB2025; inferred from the human pair; PMID 26643105
9. RNASE2 (Non-secretory ribonuclease): listed by ConnectomeDB2025; inferred from the human pair; PMID 18195069
10. S100A8: listed by ConnectomeDB2025; inferred from the human pair; PMID 26329314
11. SAA1: listed by ConnectomeDB2025; inferred from the human pair; PMID 18566366
12. SFTPA1: listed by ConnectomeDB2025; inferred from the human pair; PMID 11724772
13. SFTPA2: listed by ConnectomeDB2025; inferred from the human pair; PMID 11724772
14. SFTPD: listed by ConnectomeDB2025; inferred from the human pair; PMID 16834340
15. VCAN: listed by ConnectomeDB2025; inferred from the human pair; PMID 19122641
16. WNT5A: listed by ConnectomeDB2025; inferred from the human pair; PMID 31098409
17. ZG16B: listed by ConnectomeDB2025; inferred from the human pair; PMID 20802527

Receptor: TLR2
Protein name: Toll-like receptor 2